Organism: Rattus norvegicus (translated from human by orthology)
Evidence: text mining, prediction, high-throughput screens or automatic expansion of pathway diagrams; not curated as such by hand

Text-mined or predicted regulation:
- Transcription factors without a cited paper, each regulates transcription of [this gene product]: A0A8I5ZMQ8, Egr1, Hnf4a, Tfap2c [PAZAR, DoRothEA confidence D]; Nfe2, Usf2 [ENCODE-proximal]

Target: Marchf9
Identifier: M0RDZ7